S-adenosyl-L-methionine cycle

Organism: Galdieria sulphuraria
Source: Plant Reactome R-GSU-1119501; GO: L-methionine cycle (GO:0033353)

Inferred computationally, by protein orthology, from the curated rice pathway; names of forms and residue numbers follow that pathway's proteins.

Parent pathway: Amino acid metabolism

Steps in order:

(1) Adenosylhomocysteinase
AdoHcy + H2O => LHCYS + Ade-Rib
Takes place in: cytosol
Enzyme or catalyst: Gasu_07910, adenosylhomocysteinase activity (EC 3.13.2.1)
Where:
  AdoHcy = S-adenosyl-L-homocysteine zwitterion
  LHCYS = L-homocysteine
  Ade-Rib = adenosine
Next: step 2

(2) 5-methyltetrahydropteroyltriglutamate--homocysteine S-methyltransferase
LHCYS + 5-methyltetrahydropteroyltri-L-glutamate => L-Met + tetrahydropteroyltri-L-glutamate
Takes place in: cytosol
Enzyme or catalyst: Gasu_34920, 5-methyltetrahydropteroyltriglutamate-homocysteine S-methyltransferase activity (EC 2.1.1.14)
Where:
  5-methyltetrahydropteroyltri-L-glutamate = 5-methyltetrahydropteroyltri-L-glutamic acid
  L-Met = L-methionine zwitterion
  tetrahydropteroyltri-L-glutamate = tetrahydropteroyltri-L-glutamic acid
Next: step 3

(3) Methionine adenosyltransferase
L-Met + ATP + H2O => AdoMet + Pi + PPi
Takes place in: cytosol
Enzyme or catalyst: S-adenosylmethionine synthetases, methionine adenosyltransferase activity (EC 2.5.1.6)
Where:
  AdoMet = S-adenosyl-L-methionine zwitterion
  S-adenosylmethionine synthetases = any of Homologues of S-adenosylmethionine synthetase (LOC_OS05G04510.1), Homologues of S-adenosylmethionine synthetase 2 (LOC_OS07G29440.1)
  Homologues of S-adenosylmethionine synthetase (LOC_OS05G04510.1) = any of Gasu_57820, Gasu_03900
  Homologues of S-adenosylmethionine synthetase 2 (LOC_OS07G29440.1) = any of Gasu_03900, Gasu_57820, Gasu_62290

Participating genes (5): Gasu_03900, Gasu_07910, Gasu_34920, Gasu_57820, Gasu_62290